Phosphonate and phosphinate metabolism in unclassified Veillonella (metagenomic species pangenome msp_1294)
Subsystem of Gut microbiome atlas model msp_1294, a genome-scale metabolic model of unclassified Veillonella (metagenomic species pangenome msp_1294). It holds 3 reactions.
The model file names no subsystems; reactions are grouped by the subsystem or pathway that their identifiers have in BiGG, VMH, KEGG or MetaCyc, so a group may be only a fragment of its pathway.

reaction | equation | compartment | EC | gene rule | PMID
Phosphoenolpyruvate 2,3-phosphonomutase | Phosphoenolpyruvate -> H+ + 3-Phosphonopyruvate | cytosol | 5.4.2.9 | - | -
(2-Aminoethyl)phosphonate:pyruvate aminotransferase | Pyruvate + Ciliatine <-> L-Alanine + Phosphonoacetaldehyde | cytosol | 2.6.1.37 | - | -
acetyl-CoA:demethylphosphinothricin N-acetyltransferase | Acetyl-CoA + Demethylphosphinothricin <-> CoA + N-Adpt | cytosol | 2.3.1.-, 2.3.1.183 | - | -